Cobalamin transport and metabolism - Bradyrhizobium vignae
KEGG pathway bvz04980
Organism: Bradyrhizobium vignae (Prokaryotes > Bacteria > Alphaproteobacteria > Bradyrhizobium)
Derived from the reference map by orthology, which does not show that the pathway is active here.
Class: Organismal Systems > Digestive system

[Interactions and regulation (reference wiring, genes placed by orthology)]
- BRAD3257_0890 [MMAB] activates Cob(II)alamin by binding.
- Cobamide coenzyme activates mutA/yliK.
- Cobamide coenzyme binds argK.
- argK binds mutA/yliK.

[Genes]
- BRAD3257_0890: Cob(I)yrinic acid a,c-diamide adenosyltransferase [K00798; EC 2.5.1.17]
- argK (BRAD3257_5660): membrane ATPase/protein kinase [K07588; EC 3.6.5.-]
- mutA (BRAD3257_5652): Methylmalonyl-CoA mutase small subunit [K01847; EC 5.4.99.2]
- yliK (BRAD3257_5654): methylmalonyl-CoA mutase [K01847; EC 5.4.99.2]
- metH (BRAD3257_8228): homocysteine-N5-methyltetrahydrofolate transmethylase, B12-dependent [K00548; EC 2.1.1.13]
